Secondary bile acid biosynthesis - Aeromicrobium chenweiae
KEGG pathway aez00121
Organism: Aeromicrobium chenweiae (Prokaryotes > Bacteria > Actinomycetota > Aeromicrobium)
Genes are placed on KEGG's reference pathway by orthology. The organism may not use every step.
Class: Metabolism > Lipid metabolism

[Genes]
  C3E78_15230: choloylglycine hydrolase [K01442; EC 3.5.1.24]
